Polypeptide chain elongation in Streptomyces klenkii

Class: Protein biosynthesis. Proteins placed by automatic annotation (unreviewed entries).

Other members. Genes: efp (D7231_34650, A0A3B0A726), efp (D7231_27580, A0A3B0AX70)
